Methane metabolism - Flavobacterium arcticum
KEGG pathway fat00680
Organism: Flavobacterium arcticum (Prokaryotes > Bacteria > Bacteroidota > Flavobacterium)
Derived from the reference map by orthology, which does not show that the pathway is active here.
Class: Metabolism > Energy metabolism

Serine biosynthesis, glycerate-3P => serine (module M00020, partly present):
Step 1: 3-Phospho-D-glycerate => 3-Phosphonooxypyruvate. 3-Phospho-D-glycerate + NAD+ <=> 3-Phosphonooxypyruvate + NADH + H+ (R01513, EC 1.1.1.95). Catalysed by D-3-phosphoglycerate dehydrogenase / 2-oxoglutarate reductase: DVK85_11170, DVK85_06060.
Step 2: 3-Phosphonooxypyruvate => O-Phospho-L-serine. O-Phospho-L-serine + 2-Oxoglutarate <=> 3-Phosphonooxypyruvate + L-Glutamate (R04173, EC 2.6.1.52). Catalysed by phosphoserine aminotransferase: DVK85_11165.
Step 3: O-Phospho-L-serine => L-Serine. Reaction R00582. No gene is listed for this step.

Formaldehyde assimilation, xylulose monophosphate pathway (module M00344, partly present):
Step 1: Formaldehyde => Glycerone. Reaction R01440. No gene is listed for this step.
Step 2: Glycerone => Glycerone phosphate. Reaction R01011. No gene is listed for this step.
Step 3: Glycerone phosphate <=> D-Fructose 1,6-bisphosphate. D-Fructose 1,6-bisphosphate <=> Glycerone phosphate + D-Glyceraldehyde 3-phosphate (R01068, EC 4.1.2.13). Catalysed by fructose-bisphosphate aldolase, class II: DVK85_03450.
Step 4: D-Fructose 1,6-bisphosphate => D-Fructose 6-phosphate. D-Fructose 1,6-bisphosphate + H2O <=> D-Fructose 6-phosphate + Orthophosphate (R00762, EC 3.1.3.11). Catalysed by fructose-1,6-bisphosphatase I: DVK85_07385.

Further reactions:
* Glycine => L-Serine. 5,10-Methylenetetrahydrofolate + Glycine + H2O <=> Tetrahydrofolate + L-Serine (R00945, EC 2.1.2.1). Catalysed by glycine hydroxymethyltransferase: DVK85_08965.
* 2-Phospho-D-glycerate <=> Phosphoenolpyruvate. 2-Phospho-D-glycerate <=> Phosphoenolpyruvate + H2O (R00658, EC 4.2.1.11). Catalysed by enolase 1/2/3: DVK85_02655.
* Phosphoenolpyruvate => Oxaloacetate. Orthophosphate + Oxaloacetate <=> H2O + Phosphoenolpyruvate + CO2 (R00345, EC 4.1.1.31). Catalysed by phosphoenolpyruvate carboxylase: DVK85_09985.
* Oxaloacetate => (S)-Malate. (S)-Malate + NAD+ <=> Oxaloacetate + NADH + H+ (R00342, EC 1.1.1.37). Catalysed by malate dehydrogenase: mdh (DVK85_12090).
* Coenzyme M 7-mercaptoheptanoylthreonine-phosphate heterodisulfide => Coenzyme B + Coenzyme M. Coenzyme M 7-mercaptoheptanoylthreonine-phosphate heterodisulfide + Dihydromethanophenazine <=> Coenzyme B + Coenzyme M + Methanophenazine (R04540, EC 1.8.98.1). Catalysed by heterodisulfide reductase subunit D: DVK85_11295.
* Acetate <=> Acetyl-CoA. ATP + Acetate + CoA <=> AMP + Diphosphate + Acetyl-CoA (R00235, EC 6.2.1.1). Catalysed by acetyl-CoA synthetase: acs (DVK85_10180).
* (2R)-3-Sulfolactate => 3-Sulfopyruvate. (2R)-3-Sulfolactate + NAD+ <=> 3-Sulfopyruvate + NADH + H+ (R07136, EC 1.1.1.37). Catalysed by malate dehydrogenase: mdh.
* D-Fructose 6-phosphate => D-Fructose 1,6-bisphosphate. ATP + D-Fructose 6-phosphate <=> ADP + D-Fructose 1,6-bisphosphate (R00756, EC 2.7.1.11). Catalysed by 6-phosphofructokinase 1: pfkA (DVK85_11345); 6-phosphofructokinase 2: DVK85_13295.
* L-Serine => 5,10-Methylenetetrahydromethanopterin. L-Serine + 5,6,7,8-Tetrahydromethanopterin <=> 5,10-Methylenetetrahydromethanopterin + Glycine + H2O (R09099, EC 2.1.2.1). Catalysed by glycine hydroxymethyltransferase: DVK85_08965.
* 2-Phospho-D-glycerate <=> 3-Phospho-D-glycerate (R01518, EC 5.4.2.12). Catalysed by 2,3-bisphosphoglycerate-independent phosphoglycerate mutase: DVK85_08190.
* Pyruvate => Phosphoenolpyruvate. ATP + Pyruvate + H2O <=> AMP + Phosphoenolpyruvate + Orthophosphate (R00199, EC 2.7.9.2). Catalysed by pyruvate, water dikinase: DVK85_01985.
